# Sulfur relay system - Dictyoglomus thermophilum
KEGG pathway dth04122
Organism: Dictyoglomus thermophilum (Prokaryotes > Bacteria > Dictyoglomota > Dictyoglomus)
Derived from the reference map by orthology, which does not show that the pathway is active here.
Class: Genetic Information Processing > Folding, sorting and degradation

Interactions and regulation (reference wiring, genes placed by orthology):
  thiS/DICTH_1563 [thiS] activates thiF.

Genes:
  DICTH_0557: aminotransferase, class V superfamily [K04487; EC 2.8.1.7]
  DICTH_1709: cysteine desulfurase [K04487; EC 2.8.1.7]
  trmU (DICTH_0525): tRNA (5-methylaminomethyl-2-thiouridylate)-methyltransferase [K00566; EC 2.8.1.13]
  thiS (DICTH_1548): thiamine biosynthesis protein ThiS [K03154]
  DICTH_1563: ThiS family, putative [K03154]
  thiF (DICTH_1551): thiamine biosynthesis protein ThiF [K03148; EC 2.7.7.73]
